Organism: Leptospirillum ferrooxidans C2-3. Proteins placed by automatic annotation (unreviewed entries).

Sub-pathway: L-histidine from 5-phospho-alpha-D-ribose 1-diphosphate
Step 1 of 9: ATP phosphoribosyltransferase (EC 2.4.2.17). Genes: hisG (LFE_2030, I0IR05)
  1-(5-phospho-beta-D-ribosyl)-ATP + diphosphate = 5-phospho-alpha-D-ribose 1-diphosphate + ATP [RHEA:18473]
Step 3 of 9: phosphoribosyl-AMP cyclohydrolase (EC 3.5.4.19); phosphoribosyl-ATP diphosphatase (EC 3.6.1.31). Genes: hisI (LFE_2023, I0IQZ8)
  1-(5-phospho-beta-D-ribosyl)-5'-AMP + H2O = 1-(5-phospho-beta-D-ribosyl)-5-[(5-phospho-beta-D-ribosylamino)methylideneamino]imidazole-4-carboxamide [RHEA:20049]
  1-(5-phospho-beta-D-ribosyl)-ATP + H2O = 1-(5-phospho-beta-D-ribosyl)-5'-AMP + diphosphate + H(+) [RHEA:22828]
Step 4 of 9: 1-(5-phosphoribosyl)-5-[(5-phosphoribosylamino)methylideneamino]imidazole-4-carboxamide isomerase (EC 5.3.1.16). Genes: hisA (LFE_2025, I0IR00)
  1-(5-phospho-beta-D-ribosyl)-5-[(5-phospho-beta-D-ribosylamino)methylideneamino]imidazole-4-carboxamide = 5-[(5-phospho-1-deoxy-D-ribulos-1-ylimino)methylamino]-1-(5-phospho-beta-D-ribosyl)imidazole-4-carboxamide [RHEA:15469]
Step 5 of 9: imidazole glycerol-phosphate synthase (EC 4.3.2.10). Genes: hisF (LFE_2024, I0IQZ9)
  5-[(5-phospho-1-deoxy-D-ribulos-1-ylimino)methylamino]-1-(5-phospho-beta-D-ribosyl)imidazole-4-carboxamide + L-glutamine = D-erythro-1-(imidazol-4-yl)glycerol 3-phosphate + 5-amino-1-(5-phospho-beta-D-ribosyl)imidazole-4-carboxamide + L-glutamate + H(+) [RHEA:24793]
Step 5 of 9: imidazole glycerol-phosphate synthase (EC 4.3.2.10); glutaminase (EC 3.5.1.2). Genes: hisH (LFE_2026, I0IR01)
  5-[(5-phospho-1-deoxy-D-ribulos-1-ylimino)methylamino]-1-(5-phospho-beta-D-ribosyl)imidazole-4-carboxamide + L-glutamine = D-erythro-1-(imidazol-4-yl)glycerol 3-phosphate + 5-amino-1-(5-phospho-beta-D-ribosyl)imidazole-4-carboxamide + L-glutamate + H(+) [RHEA:24793]
  L-glutamine + H2O = L-glutamate + NH4(+) [RHEA:15889]
Step 6 of 9: imidazoleglycerol-phosphate dehydratase (EC 4.2.1.19). Genes: hisB (LFE_2027, I0IR02)
  D-erythro-1-(imidazol-4-yl)glycerol 3-phosphate = 3-(imidazol-4-yl)-2-oxopropyl phosphate + H2O [RHEA:11040]
Step 7 of 9: histidinol-phosphate transaminase (EC 2.6.1.9). Genes: hisC (LFE_0819, I0IMN1)
  L-histidinol phosphate + 2-oxoglutarate = 3-(imidazol-4-yl)-2-oxopropyl phosphate + L-glutamate [RHEA:23744]

Pathway: L-histidine biosynthesis (amino-acid biosynthesis) in Leptospirillum ferrooxidans C2-3.
